# C5-Branched dibasic acid metabolism - Sphaerochaeta associata
KEGG pathway sass00660
Organism: Sphaerochaeta associata (Prokaryotes > Bacteria > Spirochaetota > Sphaerochaeta)
Derived from the reference map by orthology, which does not show that the pathway is active here.
Class: Metabolism > Carbohydrate metabolism

Isoleucine biosynthesis, pyruvate => 2-oxobutanoate (module M00535, partly present)
(1) Pyruvate => (R)-2-Methylmalate. Reaction R07399. No gene is listed for this step.
(2) (R)-2-Methylmalate <=> 2-Methylmaleate. (R)-2-Methylmalate <=> 2-Methylmaleate + H2O (R03896, EC 4.2.1.35). Catalysed by 3-isopropylmalate/(R)-2-methylmalate dehydratase large subunit: leuC (MUG09_05435); 3-isopropylmalate/(R)-2-methylmalate dehydratase small subunit: leuD (MUG09_05440).
(3) 2-Methylmaleate <=> D-erythro-3-Methylmalate. 2-Methylmaleate + H2O <=> D-erythro-3-Methylmalate (R03898, EC 4.2.1.35). Catalysed by 3-isopropylmalate/(R)-2-methylmalate dehydratase large subunit: leuC; 3-isopropylmalate/(R)-2-methylmalate dehydratase small subunit: leuD.
(4) D-erythro-3-Methylmalate <=> 2-Oxobutanoate. 2-Oxobutanoate + CO2 + NADH + H+ <=> D-erythro-3-Methylmalate + NAD+ (R00994, EC 1.1.1.85). Catalysed by 3-isopropylmalate dehydrogenase: leuB (MUG09_05445).

Further reactions
  Pyruvate => (S)-2-Acetolactate. (S)-2-Acetolactate + CO2 <=> 2 Pyruvate (R00226, EC 2.2.1.6). Catalysed by acetolactate synthase I/II/III large subunit: ilvB (MUG09_05455); acetolactate synthase I/III small subunit: ilvN (MUG09_05415).
  (S)-2-Acetolactate => (R)-Acetoin. (S)-2-Acetolactate <=> (R)-Acetoin + CO2 (R02948, EC 4.1.1.5). Catalysed by acetolactate decarboxylase: budA (MUG09_14460).
